Organism: Zoysia japonica ssp. nagirizaki
Source: MapMan bin assignment (PLAZA 5.0)

Genes assigned to this bin (1):
- Zjn_sc00069.1.g00540.1.sm.mkhc

MapMan bin: RNA biosynthesis > RNA polymerase II-dependent transcription > transcription co-activation > SAGA complex > SPT recruitment module > component HAF/TAF1
Identifier: 15.3.4.3.3.4
Parent bin: RNA biosynthesis > RNA polymerase II-dependent transcription > transcription co-activation > SAGA complex > SPT recruitment module
